UDP-α-D-xylose biosynthesis

Organism: Arabidopsis thaliana Ler
Source: LerCyc enzyme list, placed on PMN pathways by enzyme name (computationally predicted pathway/genome database)

Identifier: PWY-4821
Synonyms: UDP-xylose biosynthesis; UDP-D-xylose biosynthesis
Pathway class: UDP-sugar Biosynthesis
Part of: UDP-sugars interconversion
Sub-pathways: UDP-α-D-glucuronate biosynthesis (from UDP-glucose)
Linked pathways: UDP-α-D-glucose -> UDP-α-D-glucose biosynthesis I
Evidence in the reference record: computational

Summary (from the reference record of this pathway):
General Information: UDP-xylose (UDP-Xyl) is a nucleotide sugar involved in the synthesis of diverse plant cell wall hemicellulose (xyloglucan, xylan) and minor plant metabolites. Moreover, UDP-Xyl is required for the synthesis of glycoproteins, animal proteoglycans and fungal polysaccharides (for review see [PMID 12481102]). This Pathway in Plants: In plants, the biosynthesis of UDP-Xyl occurs both in the cytosol and in membrane-bound compartments. The major biosynthesis route occurs through the conversion of UDP-glucose (UDP-Glc). This conversion involves two enzymatic steps: the oxidation of UDP-Glc to UDP-glucuronate (UDP-GlcA) by a UDP-Glc dehydrogenase and the subsequent decarboxylation to UDP-Xyl by a UDP-GlcA decarboxylase. Regulation of these enzymes is important in understanding the partitioning of carbon into hemicellulose away from starch, sucrose and cellulose, which are irreversible processes. Biochemical evidence suggests that the timing of expression of UDP-Glc dehydrogenase and to some extent that of UDP-GlcA decarboxylase may control the flux of carbon into hemicellulose in vascular differentiating tissues. Key Notes on the Enzymes: In plants, two different types of UDP-Glc dehydrogenases have been identified so far: the first type, exemplified by the UDP-Glc dehydrogenase isolated from soybean nodules [PMID 8938413], has a unique catalytic activity towards UDP-Glc (EC 1.1.1.22); the second type exemplified by the mammalian-like tobacco dehydrogenase [PMID 15821883] has dual dehydrogenase activities towards UDP-Glc (EC 1.1.1.22) and ethanol (EC 1.1.1.1). Similarly, biochemical analysis of UDP-glucuronate decarboxylases suggests that this enzyme may come in different forms [PMID 15821883].

Reactions in order:
[UDP-α-D-glucuronate biosynthesis (from UDP-glucose)]
1. UDP-α-D-glucose + H2O + 2 NAD+ => UDP-α-D-glucuronate + 2 NADH + 3 H+ (EC 1.1.1.22; UGD-RXN)
   enzyme: UDP-glucose 6-dehydrogenase, encoded by GENE-AXX17_AT5G36720, GENE-AXX17_AT1G26940, GENE-AXX17_AT3G00020, GENE-AXX17_AT3G32260, GENE-AXX17_AT5G15000
2. UDP-α-D-glucuronate + H+ => UDP-α-D-xylose + CO2 (EC 4.1.1.35; UDP-GLUCURONATE-DECARBOXYLASE-RXN)
   enzyme: UDP-xylose synthase, encoded by GENE-AXX17_AT3G47910, GENE-AXX17_AT3G40260, GENE-AXX17_AT2G24870, GENE-AXX17_AT5G58680, GENE-AXX17_AT1G08000, GENE-AXX17_AT2G24860, GENE-AXX17_AT2G23840, GENE-AXX17_AT2G45440, GENE-AXX17_AT3G57120, GENE-AXX17_AT1G09240

Genes (15): GENE-AXX17_AT5G36720, GENE-AXX17_AT1G26940, GENE-AXX17_AT3G00020, GENE-AXX17_AT3G32260, GENE-AXX17_AT5G15000, GENE-AXX17_AT3G47910, GENE-AXX17_AT3G40260, GENE-AXX17_AT2G24870, GENE-AXX17_AT5G58680, GENE-AXX17_AT1G08000, GENE-AXX17_AT2G24860, GENE-AXX17_AT2G23840, GENE-AXX17_AT2G45440, GENE-AXX17_AT3G57120, GENE-AXX17_AT1G09240
